EMBL GEMs Desulfovibrio brasiliensis JCM 12178, a genome-scale metabolic model of Desulfovibrio brasiliensis JCM 12178: subsystems with one or two reactions
The model file names no subsystems; reactions are grouped by the subsystem or pathway that their identifiers have in BiGG, VMH, KEGG or MetaCyc, so a group may be only a fragment of its pathway.

1. Phosphoacetylglucosamine mutase, EC 5.4.2.3
   N-Acetyl-D-glucosamine 6-phosphate ⇌ N-Acetyl-D-glucosamine 1-phosphate  (cytosol)
Subsystem: Aminosugars metabolism

1. Acetolactate decarboxylase, EC 4.1.1.5
   (S)-2-Acetolactate + H+ → CO2 + R Acetoin  (cytosol)
   Genes: WP_054648027.1
Subsystem: Carbohydrate Metabolism

1. ACP1 FMN, EC 3.1.3.2
   FMN + H2O → Phosphate + Riboflavin  (cytosol)
   Genes: WP_054648044.1
Subsystem: Riboflavin metabolism

1. [acyl-carrier-protein] phosphodiesterase, EC 3.1.4.14
   Acyl carrier protein + H2O → Apoprotein + H+ + Pantetheine 4'-phosphate  (cytosol)
   Genes: WP_054648145.1
Subsystem: Vitamins & Cofactor Biosynthesis

1. Acylphosphatase (2), EC 3.6.1.7
   Acetyl phosphate + H2O → Acetate + H+ + Phosphate  (cytosol)
   Genes: WP_054652354.1
Subsystem: Pyruvate Met

1. 4 amino 5 hydroxymethyl 2 methylpyrimidine synthetase
   5-amino-1-(5-phospho-D-ribosyl)imidazole + 2 H+ → 4-Amino-5-hydroxymethyl-2-methylpyrimidine + Glycolaldehyde + Phosphate  (cytosol)
   Genes: WP_054653091.1
Subsystem: Thiamine metabolism

1. Phosphoribosylaminoimidazole carboxylase, EC 4.1.1.21
   5-amino-1-(5-phospho-D-ribosyl)imidazole + CO2 ⇌ 5-amino-1-(5-phospho-D-ribosyl)imidazole-4-carboxylate + H+  (cytosol)
   Genes: WP_054650950.1
Subsystem: IMP Biosynthesis

1. Aldehyde dehydrogenase (indole-3-acetaldehyde, NAD), EC 1.2.1.3
   H2O + NAD+ + Indole 3 acetaldehyde → 2 H+ + NADH + Indole 3 acetate  (cytosol)
2. Tryptophan transaminase, EC 2.6.1.27
   2-Oxoglutarate + L-Tryptophan ⇌ L-Glutamate + Indolepyruvate  (cytosol)
   Genes: WP_054648383.1 or WP_054651001.1 or WP_054651785.1
Subsystem: Tryptophan metabolism

1. L-arginine transport via ABC system, EC 3.6.3.21
   ATP [cytosol] + H2O [cytosol] + L-Arginine [extracellular space] → ADP [cytosol] + L-Arginine [cytosol] + H+ [cytosol] + Phosphate [cytosol]
   Genes: WP_054649733.1 and WP_054649833.1 and WP_054649835.1
Subsystem: ATP-driven transport

1. Betaine-aldehyde dehydrogenase, EC 1.2.1.8
   Betaine aldehyde + H2O + NAD+ → Glycine betaine + 2 H+ + NADH  (cytosol)
   Genes: WP_054650938.1
2. Glycine-cleavage complex, EC 1.4.4.2
   Glycine + H+ + Lipoylprotein → CO2 + S Aminomethyldihydrolipoylprotein  (cytosol)
Subsystem: Glycine, serine and threonine metabolism

1. Betaine-aldehyde dehydrogenase, EC 1.2.1.8
   Betaine aldehyde + H2O + NADP+ → Glycine betaine + 2 H+ + NADPH  (cytosol)
   Genes: WP_054650938.1
Subsystem: Alternate Carbon and Nitrogen source, Amines and Polyamines Metabolism

1. Benzyl alcohol dehydrogenase, EC 1.1.1.90
   NAD+ + Benzyl alcohol ⇌ H+ + NADH + Benzaldehyde  (cytosol)
2. Benzaldehyde dehydrogenase, EC 1.2.1.29
   H2O + NAD+ + Benzaldehyde → 2 H+ + NADH + Benzoate  (cytosol)
Subsystem: Aromatic Compound degradation

1. Choline dehydrogenase, EC 1.1.1.1
   Choline + NAD+ → Betaine aldehyde + H+ + NADH  (cytosol)
   Genes: WP_054650936.1
Subsystem: Other Amino Acid Metabolism

1. Choline dehydrogenase  FAD dependent, EC 1.1.99.1
   Choline + FAD → Betaine aldehyde + FADH2  (cytosol)
   Genes: WP_054649294.1
Subsystem: Other function

1. Chorismate transport inout via proton symport
   H+ [extracellular space] + Chorismate [extracellular space] ⇌ Chorismate [cytosol] + H+ [cytosol]
Subsystem: Secondary transporters

1. DCMP deaminase, EC 3.5.4.12
   DCMP + H+ + H2O ⇌ DUMP + Ammonium  (cytosol)
   Genes: WP_054652634.1
2. Pyruvate kinase(5), EC 2.7.1.40
   H+ + IDP + Phosphoenolpyruvate → ITP + Pyruvate  (cytosol)
   Genes: WP_054651827.1
Subsystem: Pyrimidine metabolism

1. Dihydrodipicolinate reductase (NADH) reversible, EC 1.3.1.26
   2,3-Dihydrodipicolinate + H+ + NADH ⇌ NAD+ + 2,3,4,5-Tetrahydrodipicolinate  (cytosol)
Subsystem: Lysine biosynthesis

1. Endoglucanase (beta-1,4 glc) (extracellular)
   124 H2O + Celluose (n=500 repeating units, beta-1,4 glc) → 125 Cellulose (n=4 repeating units)  (extracellular space)
   Genes: WP_083465770.1
Subsystem: Cellulose Metabolism

1. Fatty acid  CoA ligase  tetradecanoate
   ATP + CoA + Tetradecanoate (n-C14:0) → AMP + Diphosphate + Tetradecanoyl-CoA (n-C14:0CoA)  (cytosol)
   Genes: WP_054648608.1 or WP_054650962.1
Subsystem: Fatty Acid Degradation

1. D Fructose 1 phosphate D glyceraldehyde 3 phosphate lyase, EC 4.1.2.13
   D-Fructose 1-phosphate ⇌ Dihydroxyacetone phosphate + D-Glyceraldehyde  (cytosol)
   Genes: WP_054652953.1
2. Mannose 1 phosphate guanylyltransferase, EC 2.7.7.13
   GTP + H+ + D-Mannose 1-phosphate → GDP-D-mannose + Diphosphate  (cytosol)
   Genes: WP_054651454.1
Subsystem: Fructose and mannose metabolism

1. Formate dehydrogenase, EC 1.2.1.2
   Formate + NAD+ → CO2 + NADH  (cytosol)
   Genes: WP_054650117.1 and WP_054652487.1
Subsystem: Methane metabolism

1. FMN dependent monooxygenase  butanesulfonate
   O2 + Butanesulfonate + Flavin mononucleotide reduced → Butanal + FMN + H+ + H2O + Sulfite  (cytosol)
Subsystem: Phosphate and sulfur

1. Quinon:iron(III) oxidoreductase
   2 Fe3+ [extracellular space] + Ubiquinol [cytosol] → 2 Fe2+ [extracellular space] + 2 H+ [extracellular space] + Ubiquinone [cytosol]
2. NADH dehydrogenase
   3 H+ [cytosol] + NADH [cytosol] + Ubiquinone [cytosol] → NAD+ [cytosol] + 2 H+ [extracellular space] + Ubiquinol [cytosol]
   Genes: WP_054651021.1
Subsystem: Energy Metabolism

1. Beta-fructofuranosidase
   H2O + Alpha,alpha'-Trehalose 6-phosphate → D-Fructose + D-Glucose 6-phosphate  (cytosol)
Subsystem: Starch and sucrose metabolism

1. Flavodoxin reductase (NADPH)
   2 Flavodoxin semi oxidized + NADPH → 2 Flavodoxin reduced + H+ + NADP+  (cytosol)
Subsystem: Iron uptake and metabolism

1. FMN reductase  NADPH dependent
   FMN + H+ + NADPH → NADP+ + Flavin mononucleotide reduced  (cytosol)
   Genes: WP_054648148.1
Subsystem: Membrane bioenergetics

1. FORAMD, EC 3.5.1.49
   H2O + Formamide → Formate + Ammonium  (cytosol)
2. Methyl cis aconitase
   2-Methylcitrate ⇌ Methylisocitrate  (cytosol)
Subsystem: Carbohydrates and related molecules

1. Glycine cleavage complex, EC 2.1.2.10
   5,6,7,8-Tetrahydrofolate + S Aminomethyldihydrolipoylprotein → 5,10-Methylenetetrahydrofolate + Ammonium + Dihydrolipolprotein  (cytosol)
   Genes: WP_083465660.1
Subsystem: One carbon pool by folate

1. 4-aminobutyrate/glutamate antiport
   4-Aminobutanoate [cytosol] + L-Glutamate [extracellular space] ⇌ L-Glutamate [cytosol] + 4-Aminobutanoate [extracellular space]
   Genes: WP_054650022.1
Subsystem: Putative Transporters

1. Glycine C acetyltransferase  irreversible, EC 2.3.1.37
   L-2-Amino-3-oxobutanoate + CoA → Acetyl-CoA + Glycine  (cytosol)
   Genes: WP_054651238.1
2. HSDx, EC 1.1.1.3
   L-Homoserine + NAD+ ⇌ L-Aspartate 4-semialdehyde + H+ + NADH  (cytosol)
Subsystem: Glycine, serine, alanine, and threonine metabolism

1. Glycerate kinase, EC 2.7.1.31
   ATP + (R)-Glycerate → 3-Phospho-D-glycerate + ADP + H+  (cytosol)
Subsystem: Glyoxylate Metabolism

1. Hydroxyacylglutathione hydrolase, EC 3.1.2.6
   H2O + (R)-S-Lactoylglutathione → Reduced glutathione + H+ + D-Lactate  (cytosol)
   Genes: WP_054648667.1
2. Methylglyoxal synthase, EC 4.2.3.3
   Dihydroxyacetone phosphate → Methylglyoxal + Phosphate  (cytosol)
   Genes: none (spontaneous)
Subsystem: Methylglyoxal Metabolism

1. Glyoxalase I; Ni-dependent, EC 4.4.1.5
   (R)-S-Lactoylglutathione ⇌ Reduced glutathione + Methylglyoxal  (cytosol)
Subsystem: Calvin cycle/Pentose phosphate pathway

1. HYDA1
   2 H+ [cytosol] + H2 [extracellular space] + Menaquinone 6 [cytosol] → 2 H+ [extracellular space] + Menaquinol 6 [cytosol]
Subsystem: Respiratory chain

1. Isocitrate transport inout via proton symport
   H+ [extracellular space] + Isocitrate [extracellular space] ⇌ H+ [cytosol] + Isocitrate [cytosol]
Subsystem: ICIT transport

1. Potassium transport out via proton antiport
   Potassium [cytosol] + H+ [extracellular space] → H+ [cytosol] + Potassium [extracellular space]
   Genes: WP_054648162.1 or WP_054648163.1 or WP_054648164.1 or WP_054650394.1
Subsystem: Channel-type facilitator

1. Myo Inositol 1 phosphate synthase, EC 5.5.1.4
   D-Glucose 6-phosphate → 1D-myo-Inositol 1-phosphate  (cytosol)
   Genes: WP_054651182.1
Subsystem: Inositol phosphate metabolism

1. Nucleoside-triphosphatase (ATP), EC 3.6.4.9
   ATP + H2O → ADP + H+ + Phosphate  (cytosol)
   Genes: WP_054648836.1 or WP_054649187.1 or WP_054651751.1 or WP_054652298.1
2. ATP maintenance requirement, EC 3.6.1.15, 3.6.1.3, 3.6.1.5
   ATP + H2O → ADP + H+ + Phosphate  (cytosol)
   Genes: none (spontaneous)
Subsystem: Biomass and maintenance functions

1. NTRARz
   Nitrate + Reduced thioredoxin → H2O + Nitrite + Oxidized thioredoxin  (cytosol)
   Genes: WP_054651911.1
Subsystem: Nitrite metabolism

1. Pyruvate dehydrogenase (lipoamide), EC 1.2.4.1
   H+ + Pyruvate + Lipoamide → CO2 + S-Acetyldihydrolipoamide  (cytosol)
2. Pyruvate dehydrogenase (dihydrolipoamide) reversible, EC 2.3.1.12
   CoA + S-Acetyldihydrolipoamide ⇌ Acetyl-CoA + Dihydrolipoamide  (cytosol)
Subsystem: Gluconeogenesis

1. Phosphoribosylaminoimidazole synthetase, EC 6.3.3.1
   ATP + 2-(Formamido)-N1-(5-phospho-D-ribosyl)acetamidine → ADP + 5-amino-1-(5-phospho-D-ribosyl)imidazole + H+ + Phosphate  (cytosol)
   Genes: WP_054653087.1
Subsystem: Nucleotides and nucleic acids

1. RBK Dr, EC 2.7.1.16, 2.7.1.47
   ATP + D-Ribulose → ADP + H+ + D-Ribulose 5-phosphate  (cytosol)
Subsystem: Pentose and glucuronate interconversions

1. Serine-glyoxilate aminotransferase, EC 2.6.1.45
   Glyoxylate + L-Serine ⇌ Glycine + Hydroxypyruvate  (cytosol)
   Genes: WP_054649126.1
Subsystem: Glyoxylate and dicarboxylate metabolism

1. Succinate transport via ABC system
   ATP [cytosol] + H2O [cytosol] + Succinate [extracellular space] → ADP [cytosol] + H+ [cytosol] + Phosphate [cytosol] + Succinate [cytosol]
   Genes: WP_054649268.1
Subsystem: SUCC transport

1. DTDP-4-dehydrorhamnose reductase, EC 1.1.1.133
   DTDP-L-rhamnose + NADP+ ⇌ DTDP-4-dehydro-6-deoxy-L-mannose + H+ + NADPH  (cytosol)
   Genes: WP_054649860.1
Subsystem: Lipopolysaccharide biosynthesis

1. Hydrogen peroxide reductase (thioredoxin), EC 1.11.1.16
   Hydrogen peroxide + Reduced thioredoxin → 2 H2O + Oxidized thioredoxin  (cytosol)
   Genes: WP_054648237.1 and WP_054651949.1
Subsystem: Cofactor and Prosthetic Group Metabolism

1. UDP-N-acetyl-D-glucosamine 2-epimerase (Hydrolysis), EC 5.1.3.7
   H2O + UDP-N-acetyl-D-glucosamine → N-Acetyl-D-mannosamine + H+ + UDP  (cytosol)
   Genes: WP_054650564.1
Subsystem: Aminosugar metabolism

1. Toluene monooxygenase  pWW0, EC 1.14.13, 1.14.13.
   H+ + NADH + O2 + Toluene → H2O + NAD+ + Benzyl alcohol  (cytosol)
Subsystem: Aromatic Compounds Degradation, Toluene Pathway